# Cell cycle organisation > organellar DNA replication > DNA gyrase complex > subunit B

Organism: Populus trichocarpa
Source: MapMan bin assignment (PLAZA 5.0)

Genes assigned to this bin (2):
- LOC7458923 (DNA gyrase subunit B, chloroplastic/mitochondrial)
- LOC7496079 (DNA gyrase subunit B, chloroplastic/mitochondrial)

Identifier: 13.5.3.2
Parent bin: Cell cycle organisation > organellar DNA replication > DNA gyrase complex
